Phytohormone action > signalling peptides > CRP (cysteine-rich-peptide) category > RALF/RALFL-peptide activity > receptor CrRLK1L chaperone (LLG)
Marchantia polymorpha, MapMan bin assignment (MapMan store resource 538)

Identifier: 11.10.2.4.3
Parent bin: Phytohormone action > signalling peptides > CRP (cysteine-rich-peptide) category > RALF/RALFL-peptide activity

Genes assigned to this bin (2):
- mapoly0048s0110
- mapoly0090s0020
